A KEGG organism pathway
Organism: Vibrio ziniensis (Prokaryotes > Bacteria > other Gammaproteobacteria > Vibrio)
Derived from the reference map by orthology, which does not show that the pathway is active here.
Only part of this genome's gene assignments is listed here.

Reaction sequence 1 (genes listed for only part of it)
(1) D-Erythrose 4-phosphate <=> 4-Phospho-D-erythronate. D-Erythrose 4-phosphate + NAD+ + H2O <=> 4-Phospho-D-erythronate + NADH + H+ (R01825, EC 1.2.1.72). Catalysed by D-erythrose 4-phosphate dehydrogenase: epd (G5S32_12585).
(2) 4-Phospho-D-erythronate <=> 2-Oxo-3-hydroxy-4-phosphobutanoate. Reaction R04210.
(3) 2-Oxo-3-hydroxy-4-phosphobutanoate <=> O-Phospho-4-hydroxy-L-threonine. O-Phospho-4-hydroxy-L-threonine + 2-Oxoglutarate <=> 2-Oxo-3-hydroxy-4-phosphobutanoate + L-Glutamate (R05085, EC 2.6.1.52). Catalysed by phosphoserine aminotransferase: serC (G5S32_05120).
(4) O-Phospho-4-hydroxy-L-threonine => 2-Amino-3-oxo-4-phosphonooxybutyrate. O-Phospho-4-hydroxy-L-threonine + NAD+ <=> 2-Amino-3-oxo-4-phosphonooxybutyrate + NADH + H+ (R05681, EC 1.1.1.262). Catalysed by 4-hydroxythreonine-4-phosphate dehydrogenase: pdxA (G5S32_12795).
(5) 2-Amino-3-oxo-4-phosphonooxybutyrate => 3-Amino-2-oxopropyl phosphate. 2-Amino-3-oxo-4-phosphonooxybutyrate <=> 3-Amino-2-oxopropyl phosphate + CO2 (R07406, EC 1.1.1.262). Catalysed by 4-hydroxythreonine-4-phosphate dehydrogenase: pdxA.
(6) 3-Amino-2-oxopropyl phosphate => Pyridoxine phosphate. 3-Amino-2-oxopropyl phosphate + 1-Deoxy-D-xylulose 5-phosphate <=> Pyridoxine phosphate + Orthophosphate + 2 H2O (R05838, EC 2.6.99.2). Catalysed by pyridoxine 5-phosphate synthase: pdxJ (G5S32_02215).
(7) Pyridoxine phosphate => Pyridoxal phosphate. Pyridoxine phosphate + Oxygen <=> Hydrogen peroxide + Pyridoxal phosphate (R00278, EC 1.4.3.5). Catalysed by pyridoxamine 5'-phosphate oxidase: pdxH (G5S32_16985).

Further reactions
  O-Phospho-4-hydroxy-L-threonine => 4-Hydroxy-L-threonine. O-Phospho-4-hydroxy-L-threonine + H2O <=> 4-Hydroxy-L-threonine + Orthophosphate (R05086, EC 4.2.3.1). Catalysed by threonine synthase: thrC (G5S32_11785).
  Pyridoxine <=> Pyridoxal. Pyridoxine + Oxygen <=> Pyridoxal + Hydrogen peroxide (R01711, EC 1.4.3.5). Catalysed by pyridoxamine 5'-phosphate oxidase: pdxH.
  Pyridoxamine phosphate => Pyridoxal phosphate. Pyridoxamine phosphate + H2O + Oxygen <=> Pyridoxal phosphate + Ammonia + Hydrogen peroxide (R00277, EC 1.4.3.5). Catalysed by pyridoxamine 5'-phosphate oxidase: pdxH.
  Pyridoxamine <=> Pyridoxal. Pyridoxamine + H2O + Oxygen <=> Pyridoxal + Ammonia + Hydrogen peroxide (R01710, EC 1.4.3.5). Catalysed by pyridoxamine 5'-phosphate oxidase: pdxH.

The pathway described above: Vitamin B6 metabolism - Vibrio ziniensis
KEGG pathway vzi00750
Class: Metabolism > Metabolism of cofactors and vitamins

Modules complete in this genome
  Pyridoxal phosphate biosynthesis, erythrose-4P => pyridoxal-P (M00124)
